# Protein modification > glycosylation > N-linked glycosylation > complex N-glycan maturation > class-II glucosidase II heterodimer > subunit alpha

Organism: Trochodendron aralioides
Source: MapMan bin assignment (PLAZA 5.0)

Genes assigned to this bin (2):
- TAR625G0769
- TAR381G0498

Identifier: 18.1.1.6.2.1
Parent bin: Protein modification > glycosylation > N-linked glycosylation > complex N-glycan maturation > class-II glucosidase II heterodimer
